# Cell wall organisation > cutin and suberin > cutin polyester biosynthesis > cutin synthase (CD)

Organism: Marchantia polymorpha
Source: MapMan bin assignment (MapMan store resource 538)

Genes assigned to this bin (3):
- mapoly0012s0165
- mapoly0062s0104
- mapoly0108s0018

Identifier: 21.9.5.2
Parent bin: Cell wall organisation > cutin and suberin > cutin polyester biosynthesis
